Glycosphingolipid biosynthesis - lacto and neolacto series in Drosophila sechellia
Subsystem of Path2Models BMID000000140792, a genome-scale metabolic model of Drosophila sechellia. It holds 3 reactions and 3 genes.
The model assigns no subsystems; reactions are grouped by the KEGG pathway of their KEGG reaction, so a group may be only a fragment of its pathway. Arrows are two-way because the pipeline did not curate directions.

- UDP + MNXM9255 <=> MNXM4137 + UDP-N-acetyl-alpha-D-glucosamine(2-) in the intracellular. MNXR59983_i (EC 2.4.1.149), encoded by LOC6613516 [Dsec_GM18003] or LOC6613024 [Dsec_GM18308]. KEGG R05974.
- H(+) + UDP + N-acetyl-beta-D-glucosaminyl-(1->3)-beta-D-galactosyl-(1->4)-N-acetyl-beta-D-glucosaminyl-(1->3)-beta-D-galactosyl-(1->4)-beta-D-glucosyl-(1<->1)-ceramide <=> beta-D-galactosyl-(1->4)-N-acetyl-beta-D-glucosaminyl-(1->3)-beta-D-galactosyl-(1->4)-beta-D-glucosyl-(1<->1)-ceramide + UDP-N-acetyl-alpha-D-glucosamine(2-) in the intracellular. UDP-N-acetyl-D-glucosamine:beta-D-galactosyl-1,4-N-acetyl-beta-D-glucosaminyl-1,3-beta-D-galactosyl-1,4-beta-D-glucosylceramide beta-1,3-acetylglucosaminyltransferase (EC 2.4.1.149, 2.4.1.163), encoded by LOC6613516 [Dsec_GM18003] or LOC6613024 [Dsec_GM18308]. KEGG R04659, R05975.
- H(+) + beta-D-galactosyl-(1->4)-N-acetyl-beta-D-glucosaminyl-(1->3)-beta-D-galactosyl-(1->4)-beta-D-glucosyl-(1<->1)-ceramide + UDP <=> N-acetyl-beta-D-glucosaminyl-(1->3)-beta-D-galactosyl-(1->4)-beta-D-glucosyl-(1<->1)-ceramide + UDP-alpha-D-galactose in the intracellular. UDPgalactose:N-acetyl-D-glucosaminyl-1,3-D-galactosyl-1,4-D-glucosylceramide beta-D-galactosyltransferase (EC 2.4.1.-, 2.4.1.86), encoded by GalT1 [Dsec_GM20396]. KEGG R04610, R05977.